Organism: Oryza sativa ssp. japonica
Source: MapMan bin assignment (PLAZA 5.0)

Genes assigned to this bin (34):
LOC4344312, LOC4328599, LOC4339693, LOC4326353, LOC4352041, LOC4344715, LOC4326652, LOC112939700, Os11g0125700, LOC4325916, LOC4327416, LOC4324354, LOC4326236, LOC4326230, LOC4337302, LOC4341537, LOC4344611, LOC4337319, LOC107277964, LOC112938307, LOC4328385, Os12g0129550, LOC4332723, LOC4351978, LOC4341162,
LOC9271844, LOC4344566, LOC4350492, LOC9271204, LOC4332722, LOC4341164, LOC4331603, LOC4346865, LOC4341865

MapMan bin: RNA biosynthesis > transcriptional regulation > transcription factor (C3H-ZF)
Identifier: 15.5.16
Parent bin: RNA biosynthesis > transcriptional regulation
